Glyoxylate cycle in Microbulbifer agarilyticus

Class: Carbohydrate metabolism. Proteins placed by automatic annotation (unreviewed entries).

Sub-pathway: (S)-malate from isocitrate
Step 2 of 2: malate synthase (EC 2.3.3.9). Genes: glcB (Mag101_08690, A0A1Q2M603)
  glyoxylate + acetyl-CoA + H2O = (S)-malate + CoA + H(+) [RHEA:18181]
